Mycolic acid biosynthesis - Cellulomonas xiejunii
KEGG pathway cxie00074
Organism: Cellulomonas xiejunii (Prokaryotes > Bacteria > Actinomycetota > Cellulomonas)
The steps and any description are KEGG's general ones. This genome's genes are matched to them by orthology.
Class: Metabolism > Lipid metabolism

## Reactions
Acetyl-CoA => Malonyl-CoA. ATP + Acetyl-CoA + HCO3- <=> ADP + Orthophosphate + Malonyl-CoA (R00742, EC 6.4.1.2). Catalysed by acetyl-CoA/propionyl-CoA/long-chain acyl-CoA carboxylase, biotin carboxylase, biotin carboxyl carrier protein: NP048_05275.
Malonyl-CoA + Acyl-carrier protein => Malonyl-[acyl-carrier protein]. Malonyl-CoA + Acyl-carrier protein <=> CoA + Malonyl-[acyl-carrier protein] (R01626, EC 2.3.1.39). Catalysed by [acyl-carrier-protein] S-malonyltransferase: NP048_10920.
Long-chain trans-2-enoyl-[acyl-carrier protein] => Long-chain acyl-[acyl-carrier protein]. Long-chain acyl-[acyl-carrier protein] + NAD+ <=> Long-chain trans-2-enoyl-[acyl-carrier protein] + NADH + H+ (R13261, EC 1.3.1.118). Catalysed by meromycolic acid enoyl-[acyl-carrier protein] reductase: fabI (NP048_08395).
Very-long-chain trans-2-enoyl-[acyl-carrier protein] => Very-long-chain acyl-[acyl-carrier protein]. Very-long-chain acyl-[acyl-carrier protein] + NAD+ <=> Very-long-chain trans-2-enoyl-[acyl-carrier protein] + NADH + H+ (R13265, EC 1.3.1.118). Catalysed by meromycolic acid enoyl-[acyl-carrier protein] reductase: fabI.
Ultra-long-chain mono-unsaturated trans-2-enoyl-[acyl-carrier protein] => Ultra-long-chain mono-unsaturated acyl-[acyl-carrier protein]. Ultra-long-chain mono-unsaturated acyl-[acyl-carrier protein] + NAD+ <=> Ultra-long-chain mono-unsaturated trans-2-enoyl-[acyl-carrier protein] + NADH + H+ (R13269, EC 1.3.1.118). Catalysed by meromycolic acid enoyl-[acyl-carrier protein] reductase: fabI.
Ultra-long-chain di-unsaturated trans-2-enoyl-[acyl-carrier protein] => Ultra-long-chain di-unsaturated acyl-[acyl-carrier protein]. Ultra-long-chain di-unsaturated acyl-[acyl-carrier protein] + NAD+ <=> Ultra-long-chain di-unsaturated trans-2-enoyl-[acyl-carrier protein] + NADH + H+ (R13273, EC 1.3.1.118). Catalysed by meromycolic acid enoyl-[acyl-carrier protein] reductase: fabI.
Very-long-chain acyl-CoA => Very-long-chain alpha-carboxyacyl-CoA. ATP + Very-long-chain acyl-CoA + HCO3- <=> ADP + Orthophosphate + Very-long-chain alpha-carboxyacyl-CoA (R13256, EC 6.4.1.-). Catalysed by acetyl-CoA/propionyl-CoA/long-chain acyl-CoA carboxylase, biotin carboxylase, biotin carboxyl carrier protein: NP048_05275; propionyl-CoA/long-chain acyl-CoA carboxylase carboxyl transferase subunit: NP048_05305.
Apo-[acyl-carrier protein] => Acyl-carrier protein. CoA + Apo-[acyl-carrier protein] <=> Adenosine 3',5'-bisphosphate + Acyl-carrier protein (R01625, EC 2.7.8.7). Catalysed by holo-[acyl-carrier protein] synthase: NP048_13185; enterobactin synthetase component D / holo-[acyl-carrier protein] synthase: NP048_18820.

## Other genes on the map
NP048_10930: acyl carrier protein [K02078]
